Organism: Fictibacillus macauensis ZFHKF-1. Proteins placed by automatic annotation (unreviewed entries).

Other members. Genes: lspA (A374_11975, I8UDP6)

Pathway: lipoprotein biosynthesis (signal peptide cleavage) (protein modification) in Fictibacillus macauensis ZFHKF-1.
